RNA biosynthesis > organelle machinery > RNA polymerase activities > plastid-encoded RNA polymerase (PEP) complex > essential co-factor components > component PAP8/TAC6
Oryza sativa Japonica Group, MapMan bin assignment (MapMan store resource 541)

Identifier: 15.6.1.2.2.8
Parent bin: RNA biosynthesis > organelle machinery > RNA polymerase activities > plastid-encoded RNA polymerase (PEP) complex > essential co-factor components

Genes assigned to this bin (2):
- LOC4349577 (PLASTID TRANSCRIPTIONALLY ACTIVE protein 6, chloroplastic)
- LOC4351293 (PLASTID TRANSCRIPTIONALLY ACTIVE protein 6, chloroplastic)
